Organism: Canis familiaris

Inferred computationally, by protein orthology, from the curated human pathway; names of forms and residue numbers follow that pathway's proteins.

Steps in order:

Reaction 1: ALOX15 oxidises DPAn-3 to 17(S)-Hp-DPAn-3
Reaction: O2 + DPAn-3 -> 17(S)-Hp-DPAn-3
Compartment: cytosol
Catalyst: ALOX15, arachidonate 15-lipoxygenase activity (EC 1.13.11.33)
Where:
  DPAn-3 = (7Z,10Z,13Z,16Z,19Z)-docosapentaenoate
  17(S)-Hp-DPAn-3 = (7Z,10Z,13Z,15E,17S,19Z)-17-hydroperoxydocosapentaenoate
Evidence (PubMed): 28980694, 24576195, 23736886
Leads to: step 4, step 2

Reaction 2: ALOX5 oxidises 17(S)-Hp-DPAn-3 to 7,17-diHp-DPAn-3
Reaction: 17(S)-Hp-DPAn-3 + O2 -> 7,17-diHp-DPAn-3
Compartment: cytosol
Catalyst: ALOX5(1-674), oxidoreductase activity, acting on single donors with incorporation of molecular oxygen (EC 1.13)
Where:
  7,17-diHp-DPAn-3 = (8E,10Z,13Z,15E,19Z)-7,17-bis(hydroperoxy)docosapentaenoate
Evidence (PubMed): 23736886
Leads to: step 3

Reaction 3: ALOX5 dehydrogenates 7,17-diHp-DPAn-3 to 7,8-epoxy,17-HDPAn-3
Reaction: 7,17-diHp-DPAn-3 + NADP+ -> 7,8-epoxy,17-HDPAn-3 + NADPH
Compartment: cytosol
Catalyst: ALOX5(1-674), oxidoreductase activity, acting on single donors with incorporation of molecular oxygen (EC 1.13)
Where:
  7,8-epoxy,17-HDPAn-3 = 7,8-epoxy,17-hydroxy-(9E,11E,13Z,15E,19Z)-docosapentaenoate
Evidence (PubMed): 23736886

Reaction 4: ALOX5 dehydrogenates 17(S)-Hp-DPAn-3 to 16(S),17(S)-epoxy-DPAn-3
Reaction: NADP+ + 17(S)-Hp-DPAn-3 -> 16(S),17(S)-epoxy-DPAn-3 + NADPH
Compartment: cytosol
Catalyst: ALOX5(1-674), oxidoreductase activity, acting on single donors with incorporation of molecular oxygen (EC 1.13)
Where:
  16(S),17(S)-epoxy-DPAn-3 = (16S,17S)-epoxy-(7Z,10Z,12E,14E,19Z)-docosapentaenoate
Evidence (PubMed): 28980694, 24576195, 23736886

Genes (2): ALOX15, ALOX5

Name of the pathway: Biosynthesis of DPAn-3-derived protectins and resolvins
Reactome R-CFA-9026286; GO: lipoxygenase pathway (GO:0019372)

Parent pathway: Biosynthesis of DPAn-3 SPMs

Evidence (PubMed): 28602942, 28408222, 23736886, 12391014